Molybdopterin biosynthesis in Nitrospira lenta

Class: Cofactor biosynthesis. Proteins placed by automatic annotation (unreviewed entries).

Member: molybdopterin molybdotransferase (EC 2.10.1.1). Genes: moeA (NITLEN_40277, A0A330LA94)
  adenylyl-molybdopterin + molybdate = Mo-molybdopterin + AMP + H(+) [RHEA:35047]
Member: GTP 3',8-cyclase (EC 4.1.99.22). Genes: moaA (NITLEN_90044, A0A330L9X3)
  GTP + AH2 + S-adenosyl-L-methionine = (8S)-3',8-cyclo-7,8-dihydroguanosine 5'-triphosphate + 5'-deoxyadenosine + L-methionine + A + H(+) [RHEA:49576]
Member: cyclic pyranopterin monophosphate synthase (EC 4.6.1.17). Genes: moaC (NITLEN_90046, A0A330LBR1)
  (8S)-3',8-cyclo-7,8-dihydroguanosine 5'-triphosphate = cyclic pyranopterin phosphate + diphosphate [RHEA:49580]
Other members. Genes: moaB (NITLEN_70151, A0A330LA15)
